Organism: Sus scrofa
Source: Rat Genome Database Pathway Ontology annotations
Evidence codes: ISO sequence orthology

Genes annotated directly (15):
- GRK6 (G protein-coupled receptor kinase 6): ISO PMID:16304060
- GNAQ (G protein subunit alpha q): ISO PMID:16141358
- ARAP1 (ArfGAP with RhoGAP domain, ankyrin repeat and PH domain 1): ISO PMID:14559250
- ARRB2 (arrestin beta 2): ISO PMID:16304060
- GRK2 (G protein-coupled receptor kinase 2): ISO PMID:16304060
- GRK5 (G protein-coupled receptor kinase 5): ISO PMID:16304060
- ARRB1 (arrestin beta 1): ISO PMID:16304060
- AGTR1: ISO PMID:10977869
- JAK2 (Janus kinase 2): ISO PMID:9287353
- GRK3 (G protein-coupled receptor kinase 3): ISO PMID:16304060
- TYK2 (tyrosine kinase 2): ISO PMID:9314843
- RGS2 (regulator of G protein signaling 2): ISO PMID:12588881
- AGTRAP: ISO PMID:17875818
- GNA11 (G protein subunit alpha 11): ISO PMID:16141358
- AGT (angiotensinogen): ISO PMID:16141358

Pathway: angiotensin II signaling pathway via AT1 receptor
Angiotensin II signaling through the angiotensin type 1 receptor (AT1) activates downstream signaling pathways and elicits a broad range of physiological responses. It is involved in the regulation of blood pressure and volume, water and electrolyte balance and exerts a potent vasoconstrictive effect.
Identifier: PW:0000527
Parent terms: is a angiotensin II signaling pathway
